MapMan bin: Amino acid metabolism > degradation > methionine > methionine gamma-lyase
Species: Zea mays
Database: MapMan bin assignment (PLAZA 5.0)
Identifier: 4.2.9.1
Parent bin: Amino acid metabolism > degradation > methionine

Genes assigned to this bin (1):
- LOC103628064 (methionine gamma-lyase)
